Ubiquinone and other terpenoid-quinone biosynthesis - Ptychodera flava
KEGG pathway pfll00130
Organism: Ptychodera flava (Eukaryotes > Animals > other Deuterostomes > Hemichordates)
The steps and any description are KEGG's general ones. This genome's genes are matched to them by orthology.
Class: Metabolism > Metabolism of cofactors and vitamins

Ubiquinone (UQ), also called coenzyme Q, and plastoquinone (PQ) are electron carriers in oxidative phosphorylation and photosynthesis, respectively. The quinoid nucleus of ubiquinone is derived from the shikimate pathway; 4-hydroxybenzoate is directly formed from chorismate in bacteria, while it can be formed from either chorismate or tyrosine in yeast. The following biosynthesis of terpenoid moiety involves reactions of prenylation, decarboxylation, and three hydroxylations alternating with three methylations. The order of these reactions are somewhat different between bacteria and yeast. Phylloquinone (vitamin K1), menaquinone (vitamin K2), and tocopherol (vitamin E) are fat-soluble vitamins. Phylloquinone is a compound present in all photosynthetic plants serving as a cofactor for photosystem I-mediated electron transport. Menaquinone is an obligatory component of the electron-transfer pathway in bacteria.

## Ubiquinone biosynthesis, eukaryotes, 4-hydroxybenzoate + polyprenyl-PP => ubiquinone (module M00128, complete in this genome)
1) 4-Hydroxybenzoate + all-trans-Polyprenyl diphosphate => 4-Hydroxy-3-polyprenylbenzoate. all-trans-Polyprenyl diphosphate + 4-Hydroxybenzoate <=> 4-Hydroxy-3-polyprenylbenzoate + Diphosphate (R05000, EC 2.5.1.39). Catalysed by 4-hydroxybenzoate polyprenyltransferase: 139131445, 139131559.
2) 4-Hydroxy-3-polyprenylbenzoate => 3,4-Dihydroxy-5-polyprenylbenzoate. 4-Hydroxy-3-polyprenylbenzoate + 2 Reduced [2Fe-2S] ferredoxin + Oxygen + 2 H+ <=> 3,4-Dihydroxy-5-polyprenylbenzoate + 2 Oxidized [2Fe-2S] ferredoxin + H2O (R08770, EC 1.14.15.45). Catalysed by 4-hydroxy-3-polyprenylbenzoate 5-hydroxylase / 2-methoxy-6-polyprenylphenol 4-hydroxylase: 139149194.
3) 3,4-Dihydroxy-5-polyprenylbenzoate => 3-Methoxy-4-hydroxy-5-polyprenylbenzoate. 3,4-Dihydroxy-5-polyprenylbenzoate + S-Adenosyl-L-methionine <=> 3-Methoxy-4-hydroxy-5-polyprenylbenzoate + S-Adenosyl-L-homocysteine (R08771, EC 2.1.1.114). Catalysed by polyprenyldihydroxybenzoate methyltransferase / 3-demethylubiquinol 3-O-methyltransferase: 139142632.
4) 3-Methoxy-4-hydroxy-5-polyprenylbenzoate => 2-Polyprenyl-6-methoxyphenol. 3-Methoxy-4-hydroxy-5-polyprenylbenzoate <=> 2-Polyprenyl-6-methoxyphenol + CO2 (R08772, EC 4.1.1.130). Catalysed by 4-hydroxy-3-methoxy-5-polyprenylbenzoate decarboxylase: 139152556.
5) 2-Polyprenyl-6-methoxyphenol => 2-Methoxy-6-all-trans-polyprenyl-1,4-benzoquinol. 2-Polyprenyl-6-methoxyphenol + 2 Reduced [2Fe-2S] ferredoxin + Oxygen + 2 H+ <=> 2-Methoxy-6-all-trans-polyprenyl-1,4-benzoquinol + 2 Oxidized [2Fe-2S] ferredoxin + H2O (R13426, EC 1.14.15.46). Catalysed by 4-hydroxy-3-polyprenylbenzoate 5-hydroxylase / 2-methoxy-6-polyprenylphenol 4-hydroxylase: 139149194.
6) 2-Methoxy-6-all-trans-polyprenyl-1,4-benzoquinol => 5-Methoxy-2-methyl-3-(all-trans-polyprenyl)benzene-1,4-diol. S-Adenosyl-L-methionine + 2-Methoxy-6-all-trans-polyprenyl-1,4-benzoquinol <=> S-Adenosyl-L-homocysteine + 5-Methoxy-2-methyl-3-(all-trans-polyprenyl)benzene-1,4-diol (R09737, EC 2.1.1.201). Catalysed by 2-methoxy-6-polyprenyl-1,4-benzoquinol methylase: 139145207.
7) 5-Methoxy-2-methyl-3-(all-trans-polyprenyl)benzene-1,4-diol <=> 2-Polyprenyl-3-methyl-6-methoxy-1,4-benzoquinone. Reaction R13456. No gene is listed for this step.
8) 2-Polyprenyl-3-methyl-6-methoxy-1,4-benzoquinone => 2-Polyprenyl-3-methyl-5-hydroxy-6-methoxy-1,4-benzoquinone. 2-Polyprenyl-3-methyl-6-methoxy-1,4-benzoquinone + NADH + Oxygen <=> 2-Polyprenyl-3-methyl-5-hydroxy-6-methoxy-1,4-benzoquinone + NAD+ + H2O (R13408, EC 1.14.13.253). Catalysed by 3-demethoxyubiquinone 3-hydroxylase (NADH): 139151736.
9) 2-Polyprenyl-3-methyl-5-hydroxy-6-methoxy-1,4-benzoquinone <=> Ubiquinone. 2-Polyprenyl-3-methyl-5-hydroxy-6-methoxy-1,4-benzoquinone + S-Adenosyl-L-methionine <=> Ubiquinone + S-Adenosyl-L-homocysteine (R08781, EC 2.1.1.64). Catalysed by polyprenyldihydroxybenzoate methyltransferase / 3-demethylubiquinol 3-O-methyltransferase: 139142632.

## Further reactions
  Phylloquinol => Vitamin K1 epoxide. Gla protein + Vitamin K1 epoxide + H2O <=> Gla protein precursor + Phylloquinol + CO2 + Oxygen (R05144, EC 4.1.1.90). Catalysed by vitamin K-dependent gamma-carboxylase: 139123148.
  Vitamin K1 epoxide => Phylloquinone. Phylloquinone + Oxidized dithiothreitol + H2O <=> Vitamin K1 epoxide + Dithiothreitol (R03511, EC 1.17.4.4). Catalysed by vitamin-K-epoxide reductase (warfarin-sensitive): 139145698, 139145699.
  Menaquinol => 2,3-Epoxymenaquinone. 2,3-Epoxymenaquinone + Gla protein + H2O <=> Menaquinol + Gla protein precursor + CO2 + Oxygen (R09991, EC 4.1.1.90). Catalysed by vitamin K-dependent gamma-carboxylase: 139123148.
  2,3-Epoxymenaquinone => Menaquinone. 2,3-Epoxymenaquinone + Dithiothreitol <=> Menaquinone + Oxidized dithiothreitol + H2O (R09992, EC 1.17.4.4). Catalysed by vitamin-K-epoxide reductase (warfarin-sensitive): 139145698, 139145699.
  L-Tyrosine => 3-(4-Hydroxyphenyl)pyruvate. L-Tyrosine + 2-Oxoglutarate <=> 3-(4-Hydroxyphenyl)pyruvate + L-Glutamate (R00734, EC 2.6.1.5). Catalysed by tyrosine aminotransferase: 139147995, 139148003.
  3-(4-Hydroxyphenyl)pyruvate => Homogentisate. 3-(4-Hydroxyphenyl)pyruvate + Oxygen <=> Homogentisate + CO2 (R02521, EC 1.13.11.27). Catalysed by 4-hydroxyphenylpyruvate dioxygenase: 139145601.
  4-Coumarate => p-Coumaroyl-CoA. ATP + 4-Coumarate + CoA <=> AMP + Diphosphate + p-Coumaroyl-CoA (R01616, EC 6.2.1.12). Catalysed by 4-coumarate--CoA ligase: 139118230, 139118245, 139148059, 139148060, 139148061, 139148062, 139150914.
  2-Hexaprenyl-3-methyl-5-hydroxy-6-methoxy-1,4-benzoquinone => Ubiquinone. 2-Hexaprenyl-3-methyl-5-hydroxy-6-methoxy-1,4-benzoquinone + S-Adenosyl-L-methionine <=> Ubiquinone-6 + S-Adenosyl-L-homocysteine (R02175, EC 2.1.1.64). Catalysed by polyprenyldihydroxybenzoate methyltransferase / 3-demethylubiquinol 3-O-methyltransferase: 139142632.
  S-Adenosyl-L-methionine + 3-Demethylubiquinone-9 <=> S-Adenosyl-L-homocysteine + Ubiquinone-9 (R07235, EC 2.1.1.64). Catalysed by polyprenyldihydroxybenzoate methyltransferase / 3-demethylubiquinol 3-O-methyltransferase: 139142632.
  2-Polyprenyl-6-methoxyphenol + Oxygen <=> 2-Polyprenyl-6-methoxy-1,4-benzoquinone + H2O (R08773, EC 1.14.13.-). Catalysed by 4-hydroxy-3-polyprenylbenzoate 5-hydroxylase / 2-methoxy-6-polyprenylphenol 4-hydroxylase: 139149194.
  2-Polyprenyl-6-methoxy-1,4-benzoquinone + S-Adenosyl-L-methionine <=> 2-Polyprenyl-3-methyl-6-methoxy-1,4-benzoquinone + S-Adenosyl-L-homocysteine (R08774). Catalysed by 2-methoxy-6-polyprenyl-1,4-benzoquinol methylase: 139145207.

## Other genes on the map
  139138617
  139138623
  139138638

## Modules complete in this genome
  Ubiquinone biosynthesis, eukaryotes, 4-hydroxybenzoate + polyprenyl-PP => ubiquinone (M00128)
